Porphyrin metabolism - Spirosoma aureum
KEGG pathway spib00860
Organism: Spirosoma aureum (Prokaryotes > Bacteria > Bacteroidota > Spirosoma)
The steps and any description are KEGG's general ones. This genome's genes are matched to them by orthology.
Class: Metabolism > Metabolism of cofactors and vitamins

Heme biosynthesis, plants and bacteria, glutamate => heme (module M00121, complete in this genome)
Step 1: L-Glutamate => L-Glutamyl-tRNA(Glu). tRNA(Glu) + L-Glutamate + ATP <=> L-Glutamyl-tRNA(Glu) + Diphosphate + AMP (R05578, EC 6.1.1.17). Catalysed by glutamyl-tRNA synthetase: G8759_05335.
Step 2: L-Glutamyl-tRNA(Glu) => (S)-4-Amino-5-oxopentanoate. L-Glutamyl-tRNA(Glu) + NADPH + H+ <=> (S)-4-Amino-5-oxopentanoate + tRNA(Glu) + NADP+ (R04109, EC 1.2.1.70). Catalysed by glutamyl-tRNA reductase: G8759_33470.
Step 3: (S)-4-Amino-5-oxopentanoate => 5-Aminolevulinate. 5-Aminolevulinate <=> (S)-4-Amino-5-oxopentanoate (R02272, EC 5.4.3.8). Catalysed by glutamate-1-semialdehyde 2,1-aminomutase: hemL (G8759_16510), G8759_19520.
Step 4: 5-Aminolevulinate => Porphobilinogen. 2 5-Aminolevulinate <=> Porphobilinogen + 2 H2O (R00036, EC 4.2.1.24). Catalysed by porphobilinogen synthase: hemB (G8759_03095).
Step 5: Porphobilinogen => Hydroxymethylbilane. 4 Porphobilinogen + H2O <=> Hydroxymethylbilane + 4 Ammonia (R00084, EC 2.5.1.61). Catalysed by hydroxymethylbilane synthase: hemC (G8759_33840).
Step 6: Hydroxymethylbilane => Uroporphyrinogen III. Hydroxymethylbilane <=> Uroporphyrinogen III + H2O (R03165, EC 4.2.1.75). Catalysed by uroporphyrinogen-III synthase: G8759_08235.
Step 7: Uroporphyrinogen III => Coproporphyrinogen III. Uroporphyrinogen III <=> Coproporphyrinogen III + 4 CO2 (R03197, EC 4.1.1.37). Catalysed by uroporphyrinogen decarboxylase: hemE (G8759_34800).
Step 8: Coproporphyrinogen III => Protoporphyrinogen IX. Coproporphyrinogen III + Oxygen <=> Protoporphyrinogen IX + 2 CO2 + 2 H2O (R03220, EC 1.3.3.3). Catalysed by coproporphyrinogen III oxidase: hemF (G8759_24760). Alternatively: Coproporphyrinogen III + 2 S-Adenosyl-L-methionine <=> Protoporphyrinogen IX + 2 CO2 + 2 L-Methionine + 2 5'-Deoxyadenosine (R06895, EC 1.3.98.3). Catalysed by oxygen-independent coproporphyrinogen III oxidase: hemN (G8759_02710).
Step 9: Protoporphyrinogen IX => Protoporphyrin. Protoporphyrinogen IX + 3 Oxygen <=> Protoporphyrin + 3 Hydrogen peroxide (R03222, EC 1.3.3.4). Catalysed by protoporphyrinogen/coproporphyrinogen III oxidase: hemG (G8759_34435).
Step 10: Protoporphyrin => Heme. Protoporphyrin + Fe2+ <=> Heme + 2 H+ (R00310, EC 4.98.1.1). Catalysed by protoporphyrin/coproporphyrin ferrochelatase: hemH (G8759_17615).

Heme biosynthesis, bacteria, glutamyl-tRNA => coproporphyrin III => heme (module M00926, partly present)
Step 1: L-Glutamyl-tRNA(Glu) => (S)-4-Amino-5-oxopentanoate. Reaction R04109 (G8759_33470), as in step 2 of module M00121.
Step 2: (S)-4-Amino-5-oxopentanoate => 5-Aminolevulinate. Reaction R02272 (hemL, G8759_19520), as in step 3 of module M00121.
Step 3: 5-Aminolevulinate => Porphobilinogen. Reaction R00036 (hemB), as in step 4 of module M00121.
Step 4: Porphobilinogen => Hydroxymethylbilane. Reaction R00084 (hemC), as in step 5 of module M00121.
Step 5: Hydroxymethylbilane => Uroporphyrinogen III. Reaction R03165 (G8759_08235), as in step 6 of module M00121.
Step 6: Uroporphyrinogen III => Coproporphyrinogen III. Reaction R03197 (hemE), as in step 7 of module M00121.
Step 7: Coproporphyrinogen III => Coproporphyrin III. Coproporphyrinogen III + 3 Oxygen <=> Coproporphyrin III + 3 Hydrogen peroxide (R04178, EC 1.3.3.15). Catalysed by protoporphyrinogen/coproporphyrinogen III oxidase: hemG.
Step 8: Coproporphyrin III => Fe-coproporphyrin III. Fe-coproporphyrin III + 2 H+ <=> Coproporphyrin III + Fe2+ (R11329, EC 4.99.1.9). Catalysed by protoporphyrin/coproporphyrin ferrochelatase: hemH.
Step 9: Fe-coproporphyrin III => Heme. Reaction R11522. No gene is listed for this step.

Cobalamin biosynthesis, cobyrinate a,c-diamide => cobalamin (module M00122, partly present)
Step 1: Cob(II)yrinate a,c diamide => Adenosyl cobyrinate a,c diamide. 2 ATP + 2 Cob(II)yrinate a,c diamide + [Reduced NADPH---hemoprotein reductase] <=> 2 Triphosphate + 2 Adenosyl cobyrinate a,c diamide + [Oxidized NADPH---hemoprotein reductase] (R12184, EC 2.5.1.17). Catalysed by cob(I)alamin adenosyltransferase: G8759_24105.
Step 2: Adenosyl cobyrinate a,c diamide => Adenosyl cobyrinate hexaamide. Reaction R05225. No gene is listed for this step.
Step 3: Adenosyl cobyrinate hexaamide => Adenosyl cobinamide. Reaction R07302. No gene is listed for this step.
Step 4: Adenosyl cobinamide => Adenosyl cobinamide phosphate. Adenosyl cobinamide + ATP <=> Adenosyl cobinamide phosphate + ADP (R05221, EC 2.7.1.156). Catalysed by adenosylcobinamide kinase / adenosylcobinamide-phosphate guanylyltransferase: cobU (G8759_27115). Alternatively: Adenosyl cobinamide + GTP <=> Adenosyl cobinamide phosphate + GDP (R06558, EC 2.7.1.156). Catalysed by adenosylcobinamide kinase / adenosylcobinamide-phosphate guanylyltransferase: cobU.
Step 5: Adenosyl cobinamide phosphate => Adenosine-GDP-cobinamide. Adenosyl cobinamide phosphate + GTP <=> Adenosine-GDP-cobinamide + Diphosphate (R05222, EC 2.7.7.62). Catalysed by adenosylcobinamide kinase / adenosylcobinamide-phosphate guanylyltransferase: cobU.
Step 6: New starting compound: Dimethylbenzimidazole => N1-(5-Phospho-alpha-D-ribosyl)-5,6-dimethylbenzimidazole. Nicotinate D-ribonucleotide + Dimethylbenzimidazole <=> Nicotinate + N1-(5-Phospho-alpha-D-ribosyl)-5,6-dimethylbenzimidazole + H+ (R04148, EC 2.4.2.21). Catalysed by nicotinate-nucleotide--dimethylbenzimidazole phosphoribosyltransferase: cobT (G8759_25555).
Step 7: N1-(5-Phospho-alpha-D-ribosyl)-5,6-dimethylbenzimidazole => alpha-Ribazole. N1-(5-Phospho-alpha-D-ribosyl)-5,6-dimethylbenzimidazole + H2O <=> alpha-Ribazole + Orthophosphate (R04594, EC 3.1.3.73). Catalysed by alpha-ribazole phosphatase: G8759_25565.
Step 8: Adenosine-GDP-cobinamide + alpha-Ribazole => Cobamide coenzyme. Cobamide coenzyme + GMP <=> Adenosine-GDP-cobinamide + alpha-Ribazole (R05223, EC 2.7.8.26). Catalysed by adenosylcobinamide-GDP ribazoletransferase: G8759_25560.

Siroheme biosynthesis, glutamyl-tRNA => siroheme (module M00846, partly present)
Step 1: L-Glutamyl-tRNA(Glu) => (S)-4-Amino-5-oxopentanoate. Reaction R04109 (G8759_33470), as in step 2 of module M00121.
Step 2: (S)-4-Amino-5-oxopentanoate => 5-Aminolevulinate. Reaction R02272 (hemL, G8759_19520), as in step 3 of module M00121.
Step 3: 5-Aminolevulinate => Porphobilinogen. Reaction R00036 (hemB), as in step 4 of module M00121.
Step 4: Porphobilinogen => Hydroxymethylbilane. Reaction R00084 (hemC), as in step 5 of module M00121.
Step 5: Hydroxymethylbilane => Uroporphyrinogen III. Reaction R03165 (G8759_08235), as in step 6 of module M00121.
Step 6: Uroporphyrinogen III => Precorrin 2. 2 S-Adenosyl-L-methionine + Uroporphyrinogen III <=> 2 S-Adenosyl-L-homocysteine + Precorrin 2 (R03194, EC 2.1.1.107). Catalysed by uroporphyrin-III C-methyltransferase: cobA (G8759_17500), cobA (G8759_20515).
Step 7: Precorrin 2 => Sirohydrochlorin. Precorrin 2 + NAD+ <=> Sirohydrochlorin + NADH + H+ (R03947, EC 1.3.1.76). Catalysed by precorrin-2 dehydrogenase: G8759_09190.
Step 8: Sirohydrochlorin => Siroheme. Reaction R02864. No gene is listed for this step.

Further reactions
* Cob(I)yrinate a,c diamide => Adenosyl cobyrinate a,c diamide. Cob(I)yrinate a,c diamide + ATP <=> Adenosyl cobyrinate a,c diamide + Triphosphate (R05220, EC 2.5.1.17). Catalysed by cob(I)alamin adenosyltransferase: G8759_24105.
* Uroporphyrinogen I => Coproporphyrinogen I. Uroporphyrinogen I <=> Coproporphyrinogen I + 4 CO2 (R04972, EC 4.1.1.37). Catalysed by uroporphyrinogen decarboxylase: hemE.
* Protoporphyrin => Magnesium protoporphyrin. ATP + Protoporphyrin + Magnesium cation + H2O <=> ADP + Orthophosphate + Magnesium protoporphyrin + 2 H+ (R03877, EC 6.6.1.1). Catalysed by magnesium chelatase subunit I: G8759_28705.
* Bilirubin beta-diglucuronide => D-Urobilinogen. Bilirubin beta-diglucuronide + 2 H2O + 3 Reduced acceptor <=> D-Urobilinogen + 2 D-Glucuronate + 3 Acceptor (R04979, EC 3.2.1.31). Catalysed by beta-glucuronidase: G8759_05740.
* Heme => Heme O. Heme + H2O + trans,trans-Farnesyl diphosphate <=> Heme O + Diphosphate (R07411, EC 2.5.1.141). Catalysed by heme o synthase: cyoE (G8759_35605).
* Heme O => Heme A. Heme O + H2O + 2 Acceptor <=> Heme A + 2 Reduced acceptor (R07412, EC 1.17.99.9). Catalysed by heme a synthase: G8759_35610.
* Cob(I)alamin => Cobamide coenzyme. ATP + Cob(I)alamin <=> Triphosphate + Cobamide coenzyme (R01492, EC 2.5.1.17). Catalysed by cob(I)alamin adenosyltransferase: G8759_24105.
* Cobinamide => Adenosyl cobinamide. ATP + Cobinamide <=> Triphosphate + Adenosyl cobinamide (R07268, EC 2.5.1.17). Catalysed by cob(I)alamin adenosyltransferase: G8759_24105.

Modules complete in this genome
* Heme biosynthesis, plants and bacteria, glutamate => heme (M00121)
